Pathway: SNARE interactions in vesicular transport - Aspergillus puulaauensis
KEGG pathway apuu04130
Organism: Aspergillus puulaauensis (Eukaryotes > Fungi > Ascomycetes > Eurotiomycetes)
Projected from a reference pathway through KEGG orthologs, so not all of it need apply to this organism.
Class: Genetic Information Processing > Folding, sorting and degradation

[Interactions and regulation (reference wiring, genes placed by orthology)]
SYB1 activates SSO2.
SYB1 activates the complex of APUU_21019A [STX16] + APUU_60707S [TLG1] + APUU_21084A [VTI1].
YKT6 activates the complex of APUU_21084A [VTI1] + APUU_20469S [STX8]/APUU_70756S [VAM7].
BET1/APUU_60387S [BET1] activates the complex of SEC22 + BOS1 + SED5.

[Genes]
SSO2 (APUU_31447S): plasma membrane t-SNARE, secretory vesicle fusion [K08486]
APUU_21019A: uncharacterized protein [K08489]
SED5 (APUU_31015S): cis-Golgi t-SNARE syntaxin [K08490]
APUU_21084A: uncharacterized protein [K08493]
APUU_50506A: uncharacterized protein [K08495]
BOS1 (APUU_70236A): protein transport protein bos1 [K08496]
APUU_60707S: uncharacterized protein [K08499]
APUU_20469S: uncharacterized protein [K08501]
APUU_70756S: uncharacterized protein [K08502]
BET1 (APUU_41234S): protein transport protein bet1 [K08504]
APUU_60387S: uncharacterized protein [K08504]
SYB1 (APUU_10580S): SNAP receptor, synaptobrevin [K08513]
APUU_11519A: uncharacterized protein [K08515]
YKT6 (APUU_61199A): palmitoyltransferase [K08516]
SEC22 (APUU_10672A): SNAP receptor [K08517]
